A KEGG organism pathway
Organism: Paracoccus marcusii (Prokaryotes > Bacteria > Alphaproteobacteria > Paracoccus)
The steps and any description are KEGG's general ones. This genome's genes are matched to them by orthology.

[Reaction sequence 1]
(1) 5-Phospho-alpha-D-ribose 1-diphosphate + L-Glutamine => 5-Phosphoribosylamine. 5-Phosphoribosylamine + Diphosphate + L-Glutamate <=> L-Glutamine + 5-Phospho-alpha-D-ribose 1-diphosphate + H2O (R01072, EC 2.4.2.14). Catalysed by amidophosphoribosyltransferase: purF (CP157_01618).
(2) 5-Phosphoribosylamine => 5'-Phosphoribosylglycinamide. ATP + 5-Phosphoribosylamine + Glycine <=> ADP + Orthophosphate + 5'-Phosphoribosylglycinamide (R04144, EC 6.3.4.13). Catalysed by phosphoribosylamine---glycine ligase: purD (CP157_00764).
(3) 5'-Phosphoribosylglycinamide => 5'-Phosphoribosyl-N-formylglycinamide. 10-Formyltetrahydrofolate + 5'-Phosphoribosylglycinamide <=> Tetrahydrofolate + 5'-Phosphoribosyl-N-formylglycinamide (R04325, EC 2.1.2.2). Catalysed by phosphoribosylglycinamide formyltransferase 1: purN (CP157_01259).
(4) 5'-Phosphoribosyl-N-formylglycinamide => 2-(Formamido)-N1-(5'-phosphoribosyl)acetamidine. ATP + 5'-Phosphoribosyl-N-formylglycinamide + L-Glutamine + H2O <=> ADP + Orthophosphate + 2-(Formamido)-N1-(5'-phosphoribosyl)acetamidine + L-Glutamate (R04463, EC 6.3.5.3). Catalysed by phosphoribosylformylglycinamidine synthase subunit PurS: purS (CP157_00721); phosphoribosylformylglycinamidine synthase subunit PurQ / glutaminase: purQ (CP157_00557); phosphoribosylformylglycinamidine synthase subunit PurL: purL (CP157_01553).
(5) 2-(Formamido)-N1-(5'-phosphoribosyl)acetamidine => Aminoimidazole ribotide. ATP + 2-(Formamido)-N1-(5'-phosphoribosyl)acetamidine <=> ADP + Orthophosphate + Aminoimidazole ribotide (R04208, EC 6.3.3.1). Catalysed by phosphoribosylformylglycinamidine cyclo-ligase: purM (CP157_01258).
(6) Aminoimidazole ribotide => 5-Carboxyamino-1-(5-phospho-D-ribosyl)imidazole. ATP + Aminoimidazole ribotide + HCO3- <=> ADP + Orthophosphate + 5-Carboxyamino-1-(5-phospho-D-ribosyl)imidazole (R07404, EC 6.3.4.18). Catalysed by 5-(carboxyamino)imidazole ribonucleotide synthase: purK (CP157_01616).
(7) 5-Carboxyamino-1-(5-phospho-D-ribosyl)imidazole <=> 1-(5-Phospho-D-ribosyl)-5-amino-4-imidazolecarboxylate (R07405, EC 5.4.99.18). Catalysed by 5-(carboxyamino)imidazole ribonucleotide mutase: purE (CP157_01615).
(8) 1-(5-Phospho-D-ribosyl)-5-amino-4-imidazolecarboxylate <=> 1-(5'-Phosphoribosyl)-5-amino-4-(N-succinocarboxamide)-imidazole. ATP + 1-(5-Phospho-D-ribosyl)-5-amino-4-imidazolecarboxylate + L-Aspartate <=> ADP + Orthophosphate + 1-(5'-Phosphoribosyl)-5-amino-4-(N-succinocarboxamide)-imidazole (R04591, EC 6.3.2.6). Catalysed by phosphoribosylaminoimidazole-succinocarboxamide synthase: purC (CP157_00720).
(9) 1-(5'-Phosphoribosyl)-5-amino-4-(N-succinocarboxamide)-imidazole <=> 1-(5'-Phosphoribosyl)-5-amino-4-imidazolecarboxamide. 1-(5'-Phosphoribosyl)-5-amino-4-(N-succinocarboxamide)-imidazole <=> Fumarate + 1-(5'-Phosphoribosyl)-5-amino-4-imidazolecarboxamide (R04559, EC 4.3.2.2). Catalysed by adenylosuccinate lyase: purB (CP157_02053).
(10) 1-(5'-Phosphoribosyl)-5-amino-4-imidazolecarboxamide => 1-(5'-Phosphoribosyl)-5-formamido-4-imidazolecarboxamide. 10-Formyltetrahydrofolate + 1-(5'-Phosphoribosyl)-5-amino-4-imidazolecarboxamide <=> Tetrahydrofolate + 1-(5'-Phosphoribosyl)-5-formamido-4-imidazolecarboxamide (R04560, EC 2.1.2.3). Catalysed by phosphoribosylaminoimidazolecarboxamide formyltransferase / IMP cyclohydrolase: purH (CP157_00231).
(11) 1-(5'-Phosphoribosyl)-5-formamido-4-imidazolecarboxamide <=> IMP. IMP + H2O <=> 1-(5'-Phosphoribosyl)-5-formamido-4-imidazolecarboxamide (R01127, EC 3.5.4.10). Catalysed by phosphoribosylaminoimidazolecarboxamide formyltransferase / IMP cyclohydrolase: purH.

[Reaction sequence 2 (genes listed for only part of it)]
(1) AMP => IMP. Reaction R00181. No gene is listed for this step.
(2) IMP => Inosine. IMP + H2O <=> Inosine + Orthophosphate (R01126, EC 3.1.3.5). Catalysed by 5'/3'-nucleotidase: surE (CP157_02401); 5'-nucleotidase / UDP-sugar diphosphatase: yfkN_2 (CP157_01813).
(3) From the substrate of step 1: AMP => Adenosine. AMP + H2O <=> Adenosine + Orthophosphate (R00183, EC 3.1.3.5). Catalysed by 5'/3'-nucleotidase: surE; 5'-nucleotidase / UDP-sugar diphosphatase: yfkN_2.
(4) Adenosine => Inosine. Adenosine + H2O <=> Inosine + Ammonia (R01560, EC 3.5.4.4). Catalysed by adenosine deaminase: CP157_01761; purine-nucleoside/S-methyl-5'-thioadenosine phosphorylase / adenosine deaminase: yfiH (CP157_01603).
(5) Inosine <=> Hypoxanthine. Inosine + Orthophosphate <=> Hypoxanthine + alpha-D-Ribose 1-phosphate (R01863, EC 2.4.2.1). Catalysed by purine-nucleoside/S-methyl-5'-thioadenosine phosphorylase / adenosine deaminase: yfiH.
(6) Hypoxanthine => Xanthine. Hypoxanthine + NAD+ + H2O <=> Xanthine + NADH + H+ (R01768, EC 1.17.1.4). Catalysed by xanthine dehydrogenase YagR molybdenum-binding subunit: yagR_1 (CP157_01073), yagR_2 (CP157_03154); xanthine dehydrogenase YagS FAD-binding subunit: yagS_1 (CP157_01072), yagS_2 (CP157_03153); xanthine dehydrogenase small subunit: cutS (CP157_01405); xanthine dehydrogenase large subunit: xdhA (CP157_01406); xanthine dehydrogenase YagT iron-sulfur-binding subunit: yagT_1 (CP157_01071), yagT_2 (CP157_03152).
(7) Xanthine => Urate. Xanthine + NAD+ + H2O <=> Urate + NADH + H+ (R02103, EC 1.17.1.4). Catalysed by xanthine dehydrogenase YagR molybdenum-binding subunit: yagR_1, yagR_2; xanthine dehydrogenase YagS FAD-binding subunit: yagS_1, yagS_2; xanthine dehydrogenase small subunit: cutS; xanthine dehydrogenase large subunit: xdhA; xanthine dehydrogenase YagT iron-sulfur-binding subunit: yagT_1, yagT_2.

[Reaction sequence 3]
(1) IMP => Xanthosine 5'-phosphate. IMP + NAD+ + H2O <=> Xanthosine 5'-phosphate + NADH + H+ (R01130, EC 1.1.1.205). Catalysed by IMP dehydrogenase: guaB_1 (CP157_01454).
(2) Xanthosine 5'-phosphate => GMP. ATP + Xanthosine 5'-phosphate + Ammonia <=> AMP + Diphosphate + GMP (R01230, EC 6.3.5.2). Catalysed by GMP synthase (glutamine-hydrolysing): guaA_2 (CP157_01485). Alternatively: ATP + Xanthosine 5'-phosphate + L-Glutamine + H2O <=> AMP + Diphosphate + GMP + L-Glutamate (R01231, EC 6.3.5.2). Catalysed by GMP synthase (glutamine-hydrolysing): guaA_2.
(3) GMP <=> GDP. ATP + GMP <=> ADP + GDP (R00332, EC 2.7.4.8). Catalysed by guanylate kinase: gmk (CP157_01036).
(4) GDP <=> GTP. ATP + GDP <=> ADP + GTP (R00330, EC 2.7.4.6). Catalysed by nucleoside-diphosphate kinase: ndk (CP157_02570).

[Reaction sequence 4]
(1) IMP => N6-(1,2-Dicarboxyethyl)-AMP. GTP + IMP + L-Aspartate <=> GDP + Orthophosphate + N6-(1,2-Dicarboxyethyl)-AMP (R01135, EC 6.3.4.4). Catalysed by adenylosuccinate synthase: purA (CP157_01774).
(2) N6-(1,2-Dicarboxyethyl)-AMP => AMP. N6-(1,2-Dicarboxyethyl)-AMP <=> Fumarate + AMP (R01083, EC 4.3.2.2). Catalysed by adenylosuccinate lyase: purB.
(3) AMP <=> ADP. ATP + AMP <=> 2 ADP (R00127, EC 2.7.4.3). Catalysed by adenylate kinase: adk (CP157_02448).
(4) ADP <=> ATP. ATP + NDP <=> ADP + Nucleoside triphosphate (R00331, EC 2.7.4.6). Catalysed by nucleoside-diphosphate kinase: ndk.

[Reaction sequence 5]
(1) GMP => Guanosine. GMP + H2O <=> Guanosine + Orthophosphate (R01227, EC 3.1.3.5). Catalysed by 5'/3'-nucleotidase: surE; 5'-nucleotidase / UDP-sugar diphosphatase: yfkN_2.
(2) Guanosine <=> Guanine. Guanosine + Orthophosphate <=> Guanine + alpha-D-Ribose 1-phosphate (R02147, EC 2.4.2.1). Catalysed by purine-nucleoside/S-methyl-5'-thioadenosine phosphorylase / adenosine deaminase: yfiH.
(3) Guanine => Xanthine. Guanine + H2O <=> Xanthine + Ammonia (R01676, EC 3.5.4.3). Catalysed by guanine deaminase: guaD_2 (CP157_01408).
(4) Xanthine => Urate. Reaction R02103 (yagR_1, yagR_2, yagS_1, yagS_2, cutS, xdhA, yagT_1, yagT_2), as in step 7 of reaction sequence 2.

[Reaction sequence 6]
(1) ADP => dADP. dADP + Thioredoxin disulfide + H2O <=> Thioredoxin + ADP (R02017, EC 1.17.4.1). Catalysed by ribonucleoside-diphosphate reductase alpha chain: nrdZ (CP157_01725), nrdJ (CP157_01896).
(2) dADP <=> dATP. ATP + dADP <=> ADP + dATP (R01137, EC 2.7.4.6). Catalysed by nucleoside-diphosphate kinase: ndk.
(3) New starting compound: GDP => dGDP. dGDP + Thioredoxin disulfide + H2O <=> GDP + Thioredoxin (R02019, EC 1.17.4.1). Catalysed by ribonucleoside-diphosphate reductase alpha chain: nrdZ, nrdJ.
(4) dGDP <=> dGTP. ATP + dGDP <=> ADP + dGTP (R01857, EC 2.7.4.6). Catalysed by nucleoside-diphosphate kinase: ndk.
(5) New starting compound: CDP => dCDP. dCDP + Thioredoxin disulfide + H2O <=> Thioredoxin + CDP (R02024, EC 1.17.4.1). Catalysed by ribonucleoside-diphosphate reductase alpha chain: nrdZ, nrdJ.
(6) dCDP => dCTP. ATP + dCDP <=> ADP + dCTP (R02326, EC 2.7.4.6). Catalysed by nucleoside-diphosphate kinase: ndk.
(7) New starting compound: UDP => dUDP. dUDP + Thioredoxin disulfide + H2O <=> Thioredoxin + UDP (R02018, EC 1.17.4.1). Catalysed by ribonucleoside-diphosphate reductase alpha chain: nrdZ, nrdJ.
(8) dUDP => dUTP. ATP + dUDP <=> ADP + dUTP (R02331, EC 2.7.4.6). Catalysed by nucleoside-diphosphate kinase: ndk.

[Further reactions]
- 5-Hydroxyisourate => 5-Hydroxy-2-oxo-4-ureido-2,5-dihydro-1H-imidazole-5-carboxylate. 5-Hydroxyisourate + H2O <=> 5-Hydroxy-2-oxo-4-ureido-2,5-dihydro-1H-imidazole-5-carboxylate (R06601, EC 3.5.2.17). Catalysed by 5-hydroxyisourate hydrolase: pucM (CP157_01403).
- (S)-Allantoin <=> Allantoate. (S)-Allantoin + H2O <=> Allantoate (R02425, EC 3.5.2.5). Catalysed by allantoinase: uao (CP157_01399).
- D-Ribose 5-phosphate => 5-Phospho-alpha-D-ribose 1-diphosphate. ATP + D-Ribose 5-phosphate <=> AMP + 5-Phospho-alpha-D-ribose 1-diphosphate (R01049, EC 2.7.6.1). Catalysed by ribose-phosphate pyrophosphokinase: prs (CP157_00763).
- 1-(5'-Phosphoribosyl)-5-amino-4-imidazolecarboxamide <=> 5-Amino-4-imidazolecarboxyamide. 1-(5'-Phosphoribosyl)-5-amino-4-imidazolecarboxamide + Diphosphate <=> 5-Amino-4-imidazolecarboxyamide + 5-Phospho-alpha-D-ribose 1-diphosphate (R04378, EC 2.4.2.7). Catalysed by adenine phosphoribosyltransferase: apt (CP157_00616).
- AMP => Adenine. AMP + H2O <=> Adenine + D-Ribose 5-phosphate (R00182, EC 3.2.2.4). Catalysed by AMP nucleosidase: amn (CP157_00013).
- Adenine => Hypoxanthine. Adenine + H2O <=> Hypoxanthine + Ammonia (R01244, EC 3.5.4.2). Catalysed by adenine deaminase: ade (CP157_00772).
- dAMP <=> dADP. ATP + dAMP <=> ADP + dADP (R01547, EC 2.7.4.3). Catalysed by adenylate kinase: adk.
- dAMP <=> Deoxyadenosine. dAMP + H2O <=> Deoxyadenosine + Orthophosphate (R02088, EC 3.1.3.5). Catalysed by 5'/3'-nucleotidase: surE; 5'-nucleotidase / UDP-sugar diphosphatase: yfkN_2.
- Deoxyadenosine => Deoxyinosine. Deoxyadenosine + H2O <=> Deoxyinosine + Ammonia (R02556, EC 3.5.4.4). Catalysed by adenosine deaminase: CP157_01761.
- AMP <=> Adenine. AMP + Diphosphate <=> Adenine + 5-Phospho-alpha-D-ribose 1-diphosphate (R00190, EC 2.4.2.7). Catalysed by adenine phosphoribosyltransferase: apt.
- Adenosine <=> Adenine. Adenosine + Orthophosphate <=> Adenine + alpha-D-Ribose 1-phosphate (R01561, EC 2.4.2.1). Catalysed by purine-nucleoside/S-methyl-5'-thioadenosine phosphorylase / adenosine deaminase: yfiH.
- Xanthine => Xanthosine 5'-phosphate. Xanthosine 5'-phosphate + Diphosphate <=> Xanthine + 5-Phospho-alpha-D-ribose 1-diphosphate (R02142, EC 2.4.2.22). Catalysed by xanthine phosphoribosyltransferase: gpt (CP157_01744).
- Xanthosine 5'-phosphate => Xanthosine. Xanthosine 5'-phosphate + H2O <=> Xanthosine + Orthophosphate (R02719, EC 3.1.3.5). Catalysed by 5'/3'-nucleotidase: surE; 5'-nucleotidase / UDP-sugar diphosphatase: yfkN_2.
- (S)-Allantoin <=> (R)(-)-Allantoin (R03925, EC 5.1.99.3). Catalysed by allantoin racemase: hyuA_2 (CP157_02976).
- (S)-Ureidoglycine => (S)-Ureidoglycolate. (S)-Ureidoglycine + H2O <=> (S)-Ureidoglycolate + Ammonia (R05554, EC 3.5.3.26). Catalysed by (S)-ureidoglycine aminohydrolase: allE (CP157_01398).
- (S)-Ureidoglycolate <=> Urea + Glyoxylate. (S)-Ureidoglycolate <=> Glyoxylate + Urea (R00776, EC 4.3.2.3). Catalysed by ureidoglycolate lyase: allA (CP157_02862).
- Urea => HCO3- + Ammonia. Urea + 2 H2O <=> HCO3- + 2 Ammonia (R13420, EC 3.5.1.5). Catalysed by urease subunit alpha: ureC1 (CP157_02577); urease subunit beta: ureB (CP157_02576); urease subunit gamma: ureA1 (CP157_02574).
- Oxamate => Oxalate + Ammonia. Oxamate + H2O <=> Oxalate + Ammonia (R11617, EC 3.5.1.126). Catalysed by oxamate amidohydrolase: hpxW (CP157_01988).
- ATP => AMP. ATP + H2O <=> AMP + Diphosphate (R00087, EC 3.6.1.9). Catalysed by nucleoside triphosphate diphosphatase: mazG (CP157_02109).
- Guanine => GMP. GMP + Diphosphate <=> Guanine + 5-Phospho-alpha-D-ribose 1-diphosphate (R01229, EC 2.4.2.22). Catalysed by xanthine phosphoribosyltransferase: gpt.
- dGMP <=> Deoxyguanosine. dGMP + H2O <=> Deoxyguanosine + Orthophosphate (R01968, EC 3.1.3.5). Catalysed by 5'/3'-nucleotidase: surE; 5'-nucleotidase / UDP-sugar diphosphatase: yfkN_2.
- dGMP <=> dGDP. ATP + dGMP <=> ADP + dGDP (R02090, EC 2.7.4.8). Catalysed by guanylate kinase: gmk.
- N6-Succino-2-amino-2'-deoxyadenylate => dZMP. N6-Succino-2-amino-2'-deoxyadenylate <=> dZMP + Fumarate (R12851, EC 4.3.2.2). Catalysed by adenylosuccinate lyase: purB.
- dZMP => dZDP. dZMP + ATP <=> dZDP + ADP (R12852, EC 2.7.4.8). Catalysed by guanylate kinase: gmk.
- dZDP => dZTP. dZDP + ATP <=> dZTP + ADP (R12853, EC 2.7.4.6). Catalysed by nucleoside-diphosphate kinase: ndk.
- dGTP => Deoxyguanosine. dGTP + H2O <=> Deoxyguanosine + Triphosphate (R01856, EC 3.1.5.1). Catalysed by dGTPase: dgt (CP157_01321).
- GTP => GMP. GTP + H2O <=> GMP + Diphosphate (R00426, EC 3.6.1.9). Catalysed by nucleoside triphosphate diphosphatase: mazG.
- GTP => Guanosine 3'-diphosphate 5'-triphosphate. ATP + GTP <=> AMP + Guanosine 3'-diphosphate 5'-triphosphate (R00429, EC 2.7.6.5). Catalysed by GTP diphosphokinase / guanosine-3',5'-bis(diphosphate) 3'-diphosphatase: rsh (CP157_02505).
- Guanosine 3'-diphosphate 5'-triphosphate <=> Guanosine 3',5'-bis(diphosphate). Guanosine 3'-diphosphate 5'-triphosphate + H2O <=> Guanosine 3',5'-bis(diphosphate) + Orthophosphate (R03409, EC 3.6.1.11, 3.6.1.40). Catalysed by exopolyphosphatase / guanosine-5'-triphosphate,3'-diphosphate pyrophosphatase: ppx (CP157_01496), gppA (CP157_01923).
- Guanosine 3',5'-bis(diphosphate) <=> GDP. Guanosine 3',5'-bis(diphosphate) + H2O <=> GDP + Diphosphate (R00336, EC 3.1.7.2). Catalysed by GTP diphosphokinase / guanosine-3',5'-bis(diphosphate) 3'-diphosphatase: rsh.
- IDP <=> ITP. ATP + IDP <=> ADP + ITP (R00722, EC 2.7.4.6). Catalysed by nucleoside-diphosphate kinase: ndk.
- ITP => IMP. ITP + H2O <=> IMP + Diphosphate (R00720, EC 3.6.1.66, 3.6.1.8). Catalysed by nucleoside triphosphate diphosphatase: mazG.
- alpha-D-Ribose 1-phosphate <=> D-Ribose 5-phosphate (R01057, EC 5.4.2.7). Catalysed by phosphopentomutase: deoB (CP157_01762).
- dIDP <=> dITP. ATP + dIDP <=> ADP + dITP (R03530, EC 2.7.4.6). Catalysed by nucleoside-diphosphate kinase: ndk.
- 2',3'-Cyclic AMP => 3'-AMP. 2',3'-Cyclic AMP + H2O <=> 3'-AMP (R03537, EC 3.1.4.16). Catalysed by 2',3'-cyclic-nucleotide 2'-phosphodiesterase / 3'-nucleotidase: yfkN_1 (CP157_00187), yfkN_3 (CP157_02379); 2',3'-cyclic-nucleotide 2'-phosphodiesterase: ymdB (CP157_01391).
- 3'-AMP => Adenosine. 3'-AMP + H2O <=> Adenosine + Orthophosphate (R01562, EC 3.1.3.6). Catalysed by 2',3'-cyclic-nucleotide 2'-phosphodiesterase / 3'-nucleotidase: yfkN_1, yfkN_3; 5'/3'-nucleotidase: surE.
- 2',3'-Cyclic GMP => Guanosine 3'-phosphate. 2',3'-Cyclic GMP + H2O <=> Guanosine 3'-phosphate (R05135, EC 3.1.4.16). Catalysed by 2',3'-cyclic-nucleotide 2'-phosphodiesterase / 3'-nucleotidase: yfkN_1, yfkN_3; 2',3'-cyclic-nucleotide 2'-phosphodiesterase: ymdB.
- Guanosine 3'-phosphate => Guanosine. Guanosine 3'-phosphate + H2O <=> Guanosine + Orthophosphate (R02148, EC 3.1.3.6). Catalysed by 2',3'-cyclic-nucleotide 2'-phosphodiesterase / 3'-nucleotidase: yfkN_1, yfkN_3; 5'/3'-nucleotidase: surE.
- Sulfate => Adenylyl sulfate. ATP + Sulfate <=> Diphosphate + Adenylyl sulfate (R00529, EC 2.7.7.4). Catalysed by sulfate adenylyltransferase: sat_cysC (CP157_01608).

Name of this pathway: Purine metabolism - Paracoccus marcusii
KEGG pathway pmau00230
Class: Metabolism > Nucleotide metabolism

[Modules complete in this genome]
- De novo purine biosynthesis, PRPP + glutamine => IMP (M00048)
- Adenine ribonucleotide biosynthesis, IMP => ADP,ATP (M00049)
- Guanine ribonucleotide biosynthesis, IMP => GDP,GTP (M00050)
- PRPP biosynthesis, ribose-5P => PRPP (M00005)
- Guanine ribonucleotide degradation, GMP => Urate (M00959)
- Adenine ribonucleotide degradation, AMP => Urate (M00958)
